1-deoxy-D-xylulose 5-phosphate biosynthesis in Fischerella muscicola CCMEE 5323

Class: Metabolic intermediate biosynthesis. Proteins placed by automatic annotation (unreviewed entries).

Sub-pathway: 1-deoxy-D-xylulose 5-phosphate from D-glyceraldehyde 3-phosphate and pyruvate
Step 1 of 1: 1-deoxy-D-xylulose-5-phosphate synthase (EC 2.2.1.7). Genes: dxs (CEN44_24020, A0A2N6JWW5)
  D-glyceraldehyde 3-phosphate + pyruvate + H(+) = 1-deoxy-D-xylulose 5-phosphate + CO2 [RHEA:12605]
